Organism: Pseudonocardia asaccharolytica DSM 44247 = NBRC 16224. Proteins placed by automatic annotation (unreviewed entries).

Member: 5-amino-6-(D-ribitylamino)uracil--L-tyrosine 4-hydroxyphenyl transferase (EC 2.5.1.147); 7,8-didemethyl-8-hydroxy-5-deazariboflavin synthase (EC 4.3.1.32). Genes: fbiC (PA7_00220, A0A511CUD6), PA7_19500 (A0A511D0Q8)
  5-amino-6-(D-ribitylamino)uracil + L-tyrosine + S-adenosyl-L-methionine = 5-amino-5-(4-hydroxybenzyl)-6-(D-ribitylimino)-5,6-dihydrouracil + 2-iminoacetate + 5'-deoxyadenosine + L-methionine + H(+) [RHEA:55200]
  5-amino-5-(4-hydroxybenzyl)-6-(D-ribitylimino)-5,6-dihydrouracil + S-adenosyl-L-methionine = 7,8-didemethyl-8-hydroxy-5-deazariboflavin + 5'-deoxyadenosine + L-methionine + NH4(+) + H(+) [RHEA:55204]

Pathway: coenzyme F0 biosynthesis (cofactor biosynthesis) in Pseudonocardia asaccharolytica DSM 44247 = NBRC 16224.
